Ubiquinone biosynthesis in Bombyx mori

Class: Cofactor biosynthesis. Proteins placed by automatic annotation (unreviewed entries).

Member: 3-demethoxyubiquinol 3-hydroxylase (EC 1.14.99.60). Genes: coq7 (Q2F6B9)
  a 5-methoxy-2-methyl-3-(all-trans-polyprenyl)benzene-1,4-diol + AH2 + O2 = a 3-demethylubiquinol + A + H2O [RHEA:50908]
Other members. Genes: 100101152 (A0A8R1TC15)
